Aminobenzoate degradation - Bradyrhizobium roseum
KEGG pathway bros00627
Organism: Bradyrhizobium roseum (Prokaryotes > Bacteria > Alphaproteobacteria > Bradyrhizobium)
Genes are placed on KEGG's reference pathway by orthology. The organism may not use every step.
Only part of this genome's gene assignments is listed here.
Class: Metabolism > Xenobiotics biodegradation and metabolism

Reactions
Benzoyl phosphate => Benzoate. Benzoyl phosphate + H2O <=> Benzoate + Orthophosphate (R01421, EC 3.6.1.7). Catalysed by acylphosphatase: QUH67_14585.
Vanillate => 3,4-Dihydroxybenzoate. Vanillate + Oxygen + NADH + H+ <=> 3,4-Dihydroxybenzoate + NAD+ + H2O + Formaldehyde (R05274, EC 1.14.13.82). Catalysed by vanillate monooxygenase ferredoxin subunit: QUH67_08270.
4-Hydroxyphenylglyoxylate => 4-Hydroxybenzaldehyde. 4-Hydroxyphenylglyoxylate <=> 4-Hydroxybenzaldehyde + CO2 (R02672, EC 4.1.1.7). Catalysed by benzoylformate decarboxylase: mdlC (QUH67_07025).
alpha-Oxo-benzeneacetic acid => Benzaldehyde. alpha-Oxo-benzeneacetic acid <=> Benzaldehyde + CO2 (R01764, EC 4.1.1.7). Catalysed by benzoylformate decarboxylase: mdlC.
Crotonoyl-CoA => (S)-3-Hydroxybutanoyl-CoA. (S)-3-Hydroxybutanoyl-CoA <=> Crotonoyl-CoA + H2O (R03026, EC 4.2.1.17). Catalysed by enoyl-CoA hydratase: QUH67_12135.
Benzonitrile => Benzamide. Benzonitrile + H2O <=> Benzamide (R05596, EC 4.2.1.84). Catalysed by nitrile hydratase subunit alpha: nthA (QUH67_18160); nitrile hydratase subunit beta: nthB (QUH67_18165).
Benzamide => Benzoate. Benzamide + H2O <=> Benzoate + Ammonia (R05590, EC 3.5.1.4). Catalysed by amidase: QUH67_03145, QUH67_07030, QUH67_08135, QUH67_22215, QUH67_22365, QUH67_23270, QUH67_23310, QUH67_23625, QUH67_26245, QUH67_27335, QUH67_31970, QUH67_32370.
2-Pyrone-4,6-dicarboxylate => (1E)-4-Oxobut-1-ene-1,2,4-tricarboxylate. 2-Pyrone-4,6-dicarboxylate + H2O <=> (1E)-4-Oxobut-1-ene-1,2,4-tricarboxylate (R04277, EC 3.1.1.57). Catalysed by 2-pyrone-4,6-dicarboxylate lactonase: QUH67_21775.
